EMBL GEMs Mariniphaga anaerophila DSM 26910: Transport, Outer Membrane
Organism: Mariniphaga anaerophila DSM 26910
11 reactions and 6 genes.
The model file names no subsystems; reactions are grouped by the subsystem or pathway that their identifiers have in BiGG, VMH, KEGG or MetaCyc, so a group may be only a fragment of its pathway.

- 3-Methylbutanoic acid [extracellular space] <-> 3-Methylbutanoic acid [periplasm]. 3-methylbutanoic acid transport via diffusion (extracellular to periplasm), encoded by WP_073000700.1 or WP_073002688.1.
- Fe-enterobactin [extracellular space] + H+ [periplasm] -> H+ [cytosol] + Fe-enterobactin [periplasm]. Fe-enterobactin transport via ton system (extracellular), no gene assigned.
- Guanine [extracellular space] <-> Guanine [periplasm]. Guanine transport via diffusion (extracellular to periplasm), encoded by WP_073000700.1 or WP_073002688.1.
- 4-Hydroxyphenylacetate [extracellular space] <-> 4-Hydroxyphenylacetate [periplasm]. 4-hydroxyphenylacetate transport via diffusion (extracellular to periplasm), encoded by WP_072998203.1.
- Isobutyrate [extracellular space] <-> Isobutyrate [periplasm]. Isobutyrate transport via diffusion (extracellular to periplasm), encoded by WP_073000700.1 or WP_073002688.1.
- KDO(2)-lipid IV(A) [periplasm] -> KDO(2)-lipid IV(A) [extracellular space]. KDO(2)-lipid IV A transport via vector (periplasm to extracellular), no gene assigned.
- Toluene [extracellular space] <-> Toluene [periplasm]. Toluene  outer membrane porin transport, encoded by WP_073000700.1 or WP_073002688.1.
- Novobiocin [extracellular space] <-> Novobiocin [periplasm]. Novobiocin transport via diffusion (extracellular to periplasm), spontaneous (no gene).
- H+ [periplasm] + Novobiocin [periplasm] -> H+ [cytosol] + Novobiocin [extracellular space]. Novobiocin transport via TolC system, encoded by WP_073002265.1 and WP_073002297.1 and WP_083570862.1.
- Rifampin [extracellular space] <-> Rifampin [periplasm]. Rifampin transport via diffusion (extracellular to periplasm), spontaneous (no gene).
- H+ [periplasm] + Rifampin [periplasm] -> H+ [cytosol] + Rifampin [extracellular space]. Rifampin transport via TolC system, encoded by WP_073002265.1 and WP_073002297.1 and WP_083570862.1.